Vesicle trafficking > post-Golgi trafficking > vesicle tethering > RAB-GTPase membrane association > RAB-GDI displacement factor (GDF) activities > H-class Rab-GDF protein
Capsicum annuum, MapMan bin assignment (PLAZA 5.0)

Identifier: 22.3.4.4.3.3
Parent bin: Vesicle trafficking > post-Golgi trafficking > vesicle tethering > RAB-GTPase membrane association > RAB-GDI displacement factor (GDF) activities

Genes assigned to this bin (1):
- CAN.G213.18
